# Redox homeostasis > ascorbate-based redox regulation > ascorbate metabolism > ascorbate transporter

Organism: Carpinus fangiana
Source: MapMan bin assignment (PLAZA 5.0)

Genes assigned to this bin (1):
- Cfa003909

Identifier: 10.5.6.3
Parent bin: Redox homeostasis > ascorbate-based redox regulation > ascorbate metabolism
